# Protein modification > phosphorylation > protein kinase (Haspin)

Organism: Eragrostis curvula
Source: MapMan bin assignment (PLAZA 5.0)

Genes assigned to this bin (2):
- EJB05_10943
- EJB05_10967

Identifier: 18.4.11
Parent bin: Protein modification > phosphorylation
